Transport, Inner Membrane in Pectobacterium carotovorum subsp carotovorum PC1 (part 1 of 2)
Subsystem of EMBL GEMs Pectobacterium carotovorum subsp carotovorum PC1, a genome-scale metabolic model of Pectobacterium carotovorum subsp carotovorum PC1. It holds 258 reactions and 217 genes.
The model file names no subsystems; reactions are grouped by the subsystem or pathway that their identifiers have in BiGG, VMH, KEGG or MetaCyc, so a group may be only a fragment of its pathway.

1. 1,2 diacylglycerol transport via flipping (periplasm to cytoplasm, n-C16:1)
   1,2-Diacyl-sn-glycerol (dihexadec-9-enoyl, n-C16:1) [periplasm] => 1,2-Diacyl-sn-glycerol (dihexadec-9-enoyl, n-C16:1) [cytosol]

2. 1,2 diacylglycerol transport via flipping (periplasm to cytoplasm, n-C18:1)
   1,2-Diacyl-sn-glycerol (dioctadec-11-enoyl, n-C18:1) [periplasm] => 1,2-Diacyl-sn-glycerol (dioctadec-11-enoyl, n-C18:1) [cytosol]

3. (R)-Propane-1,2-diol facilitated transport (periplasm)
   (R)-Propane-1,2-diol [periplasm] <=> (R)-Propane-1,2-diol [cytosol]

4. 2-Acyl-sn-glycero-3-phosphatidate (n-C12:0) transporter via facilitated diffusion (periplasm)
   2-dodecanoyl-sn-glycerol 3-phosphate [periplasm] => 2-dodecanoyl-sn-glycerol 3-phosphate [cytosol]
   Genes: WP_015841601.1

5. 2-Acyl-sn-glycero-3-phosphatidate (n-C14:0) transporter via facilitated diffusion (periplasm)
   2-tetradecanoyl-sn-glycerol 3-phosphate [periplasm] => 2-tetradecanoyl-sn-glycerol 3-phosphate [cytosol]
   Genes: WP_015841601.1

6. 2-Acyl-sn-glycero-3-phosphatidate (n-C14:1) transporter via facilitated diffusion (periplasm)
   2-tetradec-7-enoyl-sn-glycerol 3-phosphate [periplasm] => 2-tetradec-7-enoyl-sn-glycerol 3-phosphate [cytosol]
   Genes: WP_015841601.1

7. 2-Acyl-sn-glycero-3-phosphatidate (n-C16:0) transporter via facilitated diffusion (periplasm)
   2-hexadecanoyl-sn-glycerol 3-phosphate [periplasm] => 2-hexadecanoyl-sn-glycerol 3-phosphate [cytosol]
   Genes: WP_015841601.1

8. 2-Acyl-sn-glycero-3-phosphatidate (n-C16:1) transporter via facilitated diffusion (periplasm)
   2-hexadec-9-enoyl-sn-glycerol 3-phosphate [periplasm] => 2-hexadec-9-enoyl-sn-glycerol 3-phosphate [cytosol]
   Genes: WP_015841601.1

9. 2-Acyl-sn-glycero-3-phosphatidate (n-C18:0) transporter via facilitated diffusion (periplasm)
   2-octadecanoyl-sn-glycerol 3-phosphate [periplasm] => 2-octadecanoyl-sn-glycerol 3-phosphate [cytosol]
   Genes: WP_015841601.1

10. 2-Acyl-sn-glycero-3-phosphatidate (n-C18:1) transporter via facilitated diffusion (periplasm)
   2-octadec-11-enoyl-sn-glycerol 3-phosphate [periplasm] => 2-octadec-11-enoyl-sn-glycerol 3-phosphate [cytosol]
   Genes: WP_015841601.1

11. 2-Acyl-sn-glycero-3-phosphoethanolamine (n-C12:0) transporter via facilitated diffusion (periplasm)
   2-Acyl-sn-glycero-3-phosphoethanolamine (n-C12:0) [periplasm] => 2-Acyl-sn-glycero-3-phosphoethanolamine (n-C12:0) [cytosol]
   Genes: WP_015841601.1

12. 2-Acyl-sn-glycero-3-phosphoethanolamine (n-C14:0) transporter via facilitated diffusion (periplasm)
   2-Acyl-sn-glycero-3-phosphoethanolamine (n-C14:0) [periplasm] => 2-Acyl-sn-glycero-3-phosphoethanolamine (n-C14:0) [cytosol]
   Genes: WP_015841601.1

13. 2-Acyl-sn-glycero-3-phosphoethanolamine (n-C14:1) transporter via facilitated diffusion (periplasm)
   2-Acyl-sn-glycero-3-phosphoethanolamine (n-C14:1) [periplasm] => 2-Acyl-sn-glycero-3-phosphoethanolamine (n-C14:1) [cytosol]
   Genes: WP_015841601.1

14. 2-Acyl-sn-glycero-3-phosphoethanolamine (n-C16:0) transporter via facilitated diffusion (periplasm)
   2-Acyl-sn-glycero-3-phosphoethanolamine (n-C16:0) [periplasm] => 2-Acyl-sn-glycero-3-phosphoethanolamine (n-C16:0) [cytosol]
   Genes: WP_015841601.1

15. 2-Acyl-sn-glycero-3-phosphoethanolamine (n-C16:1) transporter via facilitated diffusion (periplasm)
   2-Acyl-sn-glycero-3-phosphoethanolamine (n-C16:1) [periplasm] => 2-Acyl-sn-glycero-3-phosphoethanolamine (n-C16:1) [cytosol]
   Genes: WP_015841601.1

16. 2-Acyl-sn-glycero-3-phosphoethanolamine (n-C18:0) transporter via facilitated diffusion (periplasm)
   2-Acyl-sn-glycero-3-phosphoethanolamine (n-C18:0) [periplasm] => 2-Acyl-sn-glycero-3-phosphoethanolamine (n-C18:0) [cytosol]
   Genes: WP_015841601.1

17. 2-Acyl-sn-glycero-3-phosphoethanolamine (n-C18:1) transporter via facilitated diffusion (periplasm)
   2-Acyl-sn-glycero-3-phosphoethanolamine (n-C18:1) [periplasm] => 2-Acyl-sn-glycero-3-phosphoethanolamine (n-C18:1) [cytosol]
   Genes: WP_015841601.1

18. 2-Acyl-sn-glycero-3-phosphoglycerol (n-C12:0) transporter via facilitated diffusion (periplasm)
   2-Acyl-sn-glycero-3-phosphoglycerol (n-C12:0) [periplasm] => 2-Acyl-sn-glycero-3-phosphoglycerol (n-C12:0) [cytosol]
   Genes: WP_015841601.1

19. 2-Acyl-sn-glycero-3-phosphoglycerol (n-C14:0) transporter via facilitated diffusion (periplasm)
   2-Acyl-sn-glycero-3-phosphoglycerol (n-C14:0) [periplasm] => 2-Acyl-sn-glycero-3-phosphoglycerol (n-C14:0) [cytosol]
   Genes: WP_015841601.1

20. 2-Acyl-sn-glycero-3-phosphoglycerol (n-C14:1) transporter via facilitated diffusion (periplasm)
   2-Acyl-sn-glycero-3-phosphoglycerol (n-C14:1) [periplasm] => 2-Acyl-sn-glycero-3-phosphoglycerol (n-C14:1) [cytosol]
   Genes: WP_015841601.1

21. 2-Acyl-sn-glycero-3-phosphoglycerol (n-C16:0) transporter via facilitated diffusion (periplasm)
   2-Acyl-sn-glycero-3-phosphoglycerol (n-C16:0) [periplasm] => 2-Acyl-sn-glycero-3-phosphoglycerol (n-C16:0) [cytosol]
   Genes: WP_015841601.1

22. 2-Acyl-sn-glycero-3-phosphoglycerol (n-C16:1) transporter via facilitated diffusion (periplasm)
   2-Acyl-sn-glycero-3-phosphoglycerol (n-C16:1) [periplasm] => 2-Acyl-sn-glycero-3-phosphoglycerol (n-C16:1) [cytosol]
   Genes: WP_015841601.1

23. 2-Acyl-sn-glycero-3-phosphoglycerol (n-C18:0) transporter via facilitated diffusion (periplasm)
   2-Acyl-sn-glycero-3-phosphoglycerol (n-C18:0) [periplasm] => 2-Acyl-sn-glycero-3-phosphoglycerol (n-C18:0) [cytosol]
   Genes: WP_015841601.1

24. 2-Acyl-sn-glycero-3-phosphoglycerol (n-C18:1) transporter via facilitated diffusion (periplasm)
   2-Acyl-sn-glycero-3-phosphoglycerol (n-C18:1) [periplasm] => 2-Acyl-sn-glycero-3-phosphoglycerol (n-C18:1) [cytosol]
   Genes: WP_015841601.1

25. 2DHGLCNkt tpp
   H+ [periplasm] + 2-Dehydro-D-gluconate [periplasm] => H+ [cytosol] + 2-Dehydro-D-gluconate [cytosol]
   Genes: WP_015841823.1

26. D Glycerate 2 phosphate phosphate antiporter periplasm
   Phosphate [cytosol] + D-Glycerate 2-phosphate [periplasm] => D-Glycerate 2-phosphate [cytosol] + Phosphate [periplasm]

27. 3-hydroxypropionate transport via proton symport (periplasm)
   3-Hydroxypropanoate [cytosol] + H+ [cytosol] => 3-Hydroxypropanoate [periplasm] + H+ [periplasm]

28. 3OXOADPt LPAREN pp RPAREN
   H+ [periplasm] + 3-Oxoadipate [periplasm] <=> H+ [cytosol] + 3-Oxoadipate [cytosol]

29. 3 Phospho D glycerate phosphate antiporter periplasm
   Phosphate [cytosol] + 3-Phospho-D-glycerate [periplasm] => 3-Phospho-D-glycerate [cytosol] + Phosphate [periplasm]

30. 4 hydroxyphenylacetate transport in via proton symport periplasm
   H+ [periplasm] + 4-Hydroxyphenylacetate [periplasm] => H+ [cytosol] + 4-Hydroxyphenylacetate [cytosol]
   Genes: WP_012773687.1

31. 4-hydroxy-L-threonine transport
   H+ [periplasm] + 4-Hydroxy-L-threonine [periplasm] <=> 4-Hydroxy-L-threonine [cytosol] + H+ [cytosol]

32. Acetoacetate transport via proton symport  (periplasm)
   Acetoacetate [periplasm] + H+ [periplasm] <=> Acetoacetate [cytosol] + H+ [cytosol]

33. Acetaldehyde reversible transport (periplasm)
   Acetaldehyde [periplasm] <=> Acetaldehyde [cytosol]
   Genes: none (spontaneous)

34. N-Acetyl-D-glucosamine transport via PEP:Pyr PTS  (periplasm)
   Phosphoenolpyruvate [cytosol] + N-Acetyl-D-glucosamine [periplasm] => N-Acetyl-D-glucosamine 6-phosphate [cytosol] + Pyruvate [cytosol]
   Genes: (ptsH and WP_015839484.1) or (ptsH and WP_010284368.1 and WP_015840705.1) or (ptsH and WP_010284368.1 and WP_012773470.1 and WP_015840705.1)

35. N-acetyl-D-mannosamine transport via PTS  (periplasm)
   Phosphoenolpyruvate [cytosol] + N-Acetyl-D-mannosamine [periplasm] => N-Acetyl-D-mannosamine 6-phosphate [cytosol] + Pyruvate [cytosol]
   Genes: (ptsH and WP_014699846.1 and WP_015840161.1 and WP_015840162.1) or (ptsH and WP_012773470.1 and WP_014699846.1 and WP_015840161.1 and WP_015840162.1)

36. Cisaconitate transport periplasm
   Cis-Aconitate [periplasm] => Cis-Aconitate [cytosol]

37. O-Acetyl-L-serine export via facilitated transport
   O-Acetyl-L-serine [cytosol] => O-Acetyl-L-serine [periplasm]
   Genes: WP_012772800.1 or WP_015839743.1 or WP_015841948.1

38. Acetate reversible transport via proton symport (periplasm)
   Acetate [periplasm] + H+ [periplasm] <=> Acetate [cytosol] + H+ [cytosol]
   Genes: WP_015839653.1

39. Na+/Acetate symport (periplasm)
   Acetate [periplasm] + Sodium [periplasm] <=> Acetate [cytosol] + Sodium [cytosol]
   Genes: WP_012773383.1

40. Adenine transport via proton symport (reversible) (periplasm)
   Adenine [periplasm] + H+ [periplasm] <=> Adenine [cytosol] + H+ [cytosol]
   Genes: WP_012773362.1 or WP_015842295.1 or WP_015842348.1

41. Adenosine transport in via proton symport (periplasm)
   Adenosine [periplasm] + H+ [periplasm] <=> Adenosine [cytosol] + H+ [cytosol]
   Genes: WP_015841143.1

42. 2-oxoglutarate reversible transport via symport (periplasm)
   2-Oxoglutarate [periplasm] + H+ [periplasm] <=> 2-Oxoglutarate [cytosol] + H+ [cytosol]
   Genes: WP_015841487.1

43. D-alanyl-D-alanine (DalaDala) transport via ABC system (periplasm)
   ATP [cytosol] + H2O [cytosol] + D-Alanyl-D-alanine [periplasm] => ADP [cytosol] + D-Alanyl-D-alanine [cytosol] + H+ [cytosol] + Phosphate [cytosol]
   Genes: (WP_012772788.1 and WP_012772789.1 and WP_012772790.1 and WP_012772791.1 and WP_012772792.1) or (WP_012773193.1 and WP_015841964.1 and WP_015841965.1 and WP_015841966.1 and WP_043881739.1) or (WP_015839699.1 and WP_015841964.1 and WP_015841965.1 and WP_015841966.1 and WP_043881739.1)

44. L-alanine transport in via proton symport (periplasm)
   L-Alanine [periplasm] + H+ [periplasm] => L-Alanine [cytosol] + H+ [cytosol]
   Genes: WP_015840871.1 or WP_015842094.1

45. Allantoin transport in via proton symport (periplasm)
   Allantoin [periplasm] + H+ [periplasm] <=> Allantoin [cytosol] + H+ [cytosol]
   Genes: WP_012773358.1

46. Arbutin transport via PEP:Pyr PTS (periplasm)
   Phosphoenolpyruvate [cytosol] + Arbutin [periplasm] => Arbutin 6-phosphate [cytosol] + Pyruvate [cytosol]
   Genes: (ptsH and WP_012773470.1 and WP_015840369.1) or (ptsH and WP_012773470.1 and WP_015840370.1) or (ptsH and WP_012773470.1 and WP_015840652.1)

47. L-ascorbate transport via PEP:Pyr PTS (periplasm)
   Phosphoenolpyruvate [cytosol] + L-Ascorbate [periplasm] => L-ascorbate-6-phosphate [cytosol] + Pyruvate [cytosol]

48. L-asparagine reversible transport via proton symport (periplasm)
   L-Asparagine [periplasm] + H+ [periplasm] <=> L-Asparagine [cytosol] + H+ [cytosol]
   Genes: WP_012773564.1

49. Arsenite transporter via sodium antiport (periplasm)
   Arsenite [cytosol] + Sodium [periplasm] => Sodium [cytosol] + Arsenite [periplasm]

50. Arsenate reversible transport via symport (periplasm)
   H+ [periplasm] + Arsenate [periplasm] <=> Arsenate [cytosol] + H+ [cytosol]

51. L-aspartate transport via ABC system (periplasm), EC 3.6.3.21
   ATP [cytosol] + H2O [cytosol] + L-Aspartate [periplasm] => ADP [cytosol] + L-Aspartate [cytosol] + H+ [cytosol] + Phosphate [cytosol]
   Genes: (WP_005975324.1 and WP_012772954.1 and WP_012772956.1 and WP_043881701.1) or (WP_005976306.1 and WP_015839471.1 and WP_015839472.1 and WP_015839473.1)

52. Aspartate transport via proton symport (2 H) (periplasm)
   L-Aspartate [periplasm] + 2 H+ [periplasm] => L-Aspartate [cytosol] + 2 H+ [cytosol]
   Genes: WP_012772826.1 or WP_015839653.1

53. L-asparate transport via proton symport (3 H) (periplasm)
   L-Aspartate [periplasm] + 3 H+ [periplasm] => L-Aspartate [cytosol] + 3 H+ [cytosol]
   Genes: WP_012773214.1 or WP_015839678.1

54. L-aspartate transport in via proton symport (periplasm)
   L-Aspartate [periplasm] + H+ [periplasm] => L-Aspartate [cytosol] + H+ [cytosol]
   Genes: WP_015839667.1

55. Beta-alanine transport in via proton symport (periplasm)
   Beta-Alanine [periplasm] + H+ [periplasm] => Beta-Alanine [cytosol] + H+ [cytosol]
   Genes: WP_015840871.1 or WP_015842094.1

56. Butanesulfonate transport via ABC system (periplasm)
   ATP [cytosol] + H2O [cytosol] + Butanesulfonate [periplasm] => ADP [cytosol] + Butanesulfonate [cytosol] + H+ [cytosol] + Phosphate [cytosol]
   Genes: (WP_012772769.1 and WP_012772770.1 and WP_012772772.1) or (WP_015839673.1 and WP_015839674.1 and WP_015839675.1)

57. Benzoate transport in via proton symport (periplasm)
   H+ [periplasm] + Benzoate [periplasm] => H+ [cytosol] + Benzoate [cytosol]
   Genes: WP_015839653.1

58. L-Cysteinylglycine (Cys-Gly) transport via ABC system (periplasm)
   ATP [cytosol] + H2O [cytosol] + Cys-Gly [periplasm] => ADP [cytosol] + Cys-Gly [cytosol] + H+ [cytosol] + Phosphate [cytosol]
   Genes: WP_012772788.1 and WP_012772789.1 and WP_012772790.1 and WP_012772791.1 and WP_012772792.1

59. Choline transport via proton symport (periplasm)
   Choline [periplasm] + H+ [periplasm] => Choline [cytosol] + H+ [cytosol]
   Genes: WP_015840762.1

60. Chitobiose transport via PEP:Pyr PTS (periplasm)
   Phosphoenolpyruvate [cytosol] + N,N'-diacetylchitobiose [periplasm] => Diacetylchitobiose-6-phosphate [cytosol] + Pyruvate [cytosol]
   Genes: WP_012773470.1

61. CITt kt
   Citrate [periplasm] + H+ [periplasm] => Citrate [cytosol] + H+ [cytosol]
   Genes: WP_015839452.1 or WP_015839655.1

62. CO2 transporter via diffusion (periplasm)
   CO2 [periplasm] <=> CO2 [cytosol]
   Genes: none (spontaneous)

63. L-carnitine transport via ABC system (periplasm)
   ATP [cytosol] + H2O [cytosol] + L-Carnitine [periplasm] => ADP [cytosol] + L-Carnitine [cytosol] + H+ [cytosol] + Phosphate [cytosol]
   Genes: WP_015841467.1 and WP_015841468.1 and WP_043881827.1

64. L-carnitine outward transport (H+ antiport)
   L-Carnitine [periplasm] + H+ [periplasm] <=> L-Carnitine [cytosol] + H+ [cytosol]
   Genes: WP_015839692.1 or WP_015841791.1

65. D-carnitine transport via ABC system (periplasm)
   ATP [cytosol] + H2O [cytosol] + D-Carnitine [periplasm] => ADP [cytosol] + D-Carnitine [cytosol] + H+ [cytosol] + Phosphate [cytosol]
   Genes: WP_015841467.1 and WP_015841468.1 and WP_043881827.1

66. D-carnitine outward transport (H+ antiport)
   D-Carnitine [periplasm] + H+ [periplasm] <=> D-Carnitine [cytosol] + H+ [cytosol]
   Genes: WP_015839692.1 or WP_015841791.1

67. Crotonobetaine transport via ABC system (periplasm)
   ATP [cytosol] + H2O [cytosol] + Crotonobetaine [periplasm] => ADP [cytosol] + Crotonobetaine [cytosol] + H+ [cytosol] + Phosphate [cytosol]
   Genes: WP_015841467.1 and WP_015841468.1 and WP_043881827.1

68. Cronobetaine outward transport (H+ antiport)
   Crotonobetaine [periplasm] + H+ [periplasm] <=> Crotonobetaine [cytosol] + H+ [cytosol]
   Genes: WP_015839692.1 or WP_015841791.1

69. Cyanate transport via proton symport (periplasm)
   Cyanate [periplasm] + H+ [periplasm] => Cyanate [cytosol] + H+ [cytosol]
   Genes: WP_015839852.1

70. D-cysteine uptake via ABC system (periplasm)
   ATP [cytosol] + H2O [cytosol] + D-Cysteine [periplasm] => ADP [cytosol] + D-Cysteine [cytosol] + H+ [cytosol] + Phosphate [cytosol]

71. Cytidine transport in via proton symport (periplasm)
   Cytidine [periplasm] + H+ [periplasm] <=> Cytidine [cytosol] + H+ [cytosol]
   Genes: WP_015841143.1

72. Deoxyadenosine transport in via proton symport (periplasm)
   Deoxyadenosine [periplasm] + H+ [periplasm] => Deoxyadenosine [cytosol] + H+ [cytosol]
   Genes: WP_015841143.1

73. D-alanine transport in via proton symport (periplasm)
   D-Alanine [periplasm] + H+ [periplasm] => D-Alanine [cytosol] + H+ [cytosol]
   Genes: WP_015840871.1 or WP_015842094.1

74. Deoxycytidine transport in via proton symport (periplasm)
   Deoxycytidine [periplasm] + H+ [periplasm] => Deoxycytidine [cytosol] + H+ [cytosol]
   Genes: WP_015841143.1

75. 2-dehydro-3-deoxy-D-gluconate transport via proton symport, reversible (periplasm)
   2-Dehydro-3-deoxy-D-gluconate [periplasm] + H+ [periplasm] <=> 2-Dehydro-3-deoxy-D-gluconate [cytosol] + H+ [cytosol]
   Genes: WP_012773446.1 or WP_015842011.1

76. D-lactate transport via proton symport (periplasm)
   H+ [periplasm] + D-Lactate [periplasm] <=> H+ [cytosol] + D-Lactate [cytosol]
   Genes: WP_012773169.1

77. Deoxy D ribose transport via proton symport periplasm
   H+ [periplasm] + Deoxyribose [periplasm] <=> H+ [cytosol] + Deoxyribose [cytosol]

78. D-serine transport in via proton symport (periplasm)
   H+ [periplasm] + D-Serine [periplasm] => H+ [cytosol] + D-Serine [cytosol]
   Genes: WP_015840871.1 or WP_015842094.1

79. Deoxyuridine transport in via proton symport (periplasm)
   Deoxyuridine [periplasm] + H+ [periplasm] => Deoxyuridine [cytosol] + H+ [cytosol]
   Genes: WP_015841143.1

80. 1-deoxy-d-xyluose transport
   H+ [periplasm] + 1-deoxy-D-xylulose [periplasm] => 1-deoxy-D-xylulose [cytosol] + H+ [cytosol]

81. Ethanesulfonate transport via ABC system (periplasm)
   ATP [cytosol] + H2O [cytosol] + Ethanesulfonate [periplasm] => ADP [cytosol] + Ethanesulfonate [cytosol] + H+ [cytosol] + Phosphate [cytosol]
   Genes: (WP_012772769.1 and WP_012772770.1 and WP_012772772.1) or (WP_012772769.1 and WP_012772770.1 and WP_015841874.1) or (WP_015839673.1 and WP_015839674.1 and WP_015839675.1)

82. Ethanol reversible transport via diffusion (periplasm)
   Ethanol [periplasm] <=> Ethanol [cytosol]
   Genes: none (spontaneous)

83. Formaldehyde transport via diffusion (periplasm)
   Formaldehyde [periplasm] <=> Formaldehyde [cytosol]
   Genes: none (spontaneous)

84. Iron (II) transport via ABC system (GTP) (periplasm)
   GTP [cytosol] + H2O [cytosol] + Fe2+ [periplasm] => Fe2+ [cytosol] + GDP [cytosol] + H+ [cytosol] + Phosphate [cytosol]
   Genes: WP_015840351.1

85. Iron (III) transport via ABC system (GTP) (periplasm)
   GTP [cytosol] + H2O [cytosol] + Fe3+ [periplasm] => Fe3+ [cytosol] + GDP [cytosol] + H+ [cytosol] + Phosphate [cytosol]
   Genes: WP_015840351.1

86. Enterochelin transport2 via ABC system periplasm
   ATP [cytosol] + Enterochelin [cytosol] + H2O [cytosol] => ADP [cytosol] + H+ [cytosol] + Phosphate [cytosol] + Enterochelin [periplasm]
   Genes: WP_015841235.1

87. Formamide transport
   Formamide [cytosol] <=> Formamide [periplasm]

88. Fructose transport via PEP:Pyr PTS (f6p generating) (periplasm)
   Phosphoenolpyruvate [cytosol] + D-Fructose [periplasm] => D-Fructose 6-phosphate [cytosol] + Pyruvate [cytosol]
   Genes: (ptsH and WP_014699846.1 and WP_015840161.1 and WP_015840162.1) or (ptsH and WP_012773470.1 and WP_014699846.1 and WP_015840161.1 and WP_015840162.1)

89. D-fructose transport via PEP:Pyr PTS (periplasm)
   Phosphoenolpyruvate [cytosol] + D-Fructose [periplasm] => D-Fructose 1-phosphate [cytosol] + Pyruvate [cytosol]
   Genes: (ptsH and WP_015839913.1 and WP_015839914.1) or (ptsH and WP_012772993.1 and WP_012773470.1 and WP_015839914.1) or (ptsH and WP_012773470.1 and WP_015839913.1 and WP_015839914.1)

90. Fumarate transport via proton symport (2 H) (periplasm)
   Fumarate [periplasm] + 2 H+ [periplasm] => Fumarate [cytosol] + 2 H+ [cytosol]
   Genes: WP_012772826.1 or WP_015839653.1

91. Succinate:fumarate antiporter (periplasm)
   Succinate [cytosol] + Fumarate [periplasm] <=> Fumarate [cytosol] + Succinate [periplasm]
   Genes: WP_012773214.1 or WP_015839567.1 or WP_015839678.1

92. Succinate transport via proton symport (2 H) (periplasm)
   2 H+ [periplasm] + Succinate [periplasm] => 2 H+ [cytosol] + Succinate [cytosol]
   Genes: WP_012772826.1 or WP_015839653.1

93. Succintate transport via proton symport (3 H) (periplasm)
   3 H+ [periplasm] + Succinate [periplasm] => 3 H+ [cytosol] + Succinate [cytosol]
   Genes: WP_012773214.1 or WP_015839678.1

94. Fumarate transport via proton symport (3 H) (periplasm)
   Fumarate [periplasm] + 3 H+ [periplasm] => Fumarate [cytosol] + 3 H+ [cytosol]
   Genes: WP_012773214.1 or WP_015839567.1 or WP_015839678.1

95. Sn-glycerol-3-phosphocholine transport via ABC system (periplasm)
   ATP [cytosol] + H2O [cytosol] + Sn-Glycero-3-phosphocholine [periplasm] => ADP [cytosol] + Sn-Glycero-3-phosphocholine [cytosol] + H+ [cytosol] + Phosphate [cytosol]
   Genes: (WP_012772868.1 and WP_012772869.1 and WP_012772870.1 and WP_012772871.1) or (WP_012772868.1 and WP_012772869.1 and WP_012772870.1 and WP_012772914.1)

96. Sn-glycerol-3-phosphoethanolamine transport via ABC system (periplasm)
   ATP [cytosol] + H2O [cytosol] + Sn-Glycero-3-phosphoethanolamine [periplasm] => ADP [cytosol] + Sn-Glycero-3-phosphoethanolamine [cytosol] + H+ [cytosol] + Phosphate [cytosol]
   Genes: (WP_012772868.1 and WP_012772869.1 and WP_012772870.1 and WP_012772871.1) or (WP_012772868.1 and WP_012772869.1 and WP_012772870.1 and WP_012772914.1)

97. Sn-glycerol-3-phosphoglycerol transport via ABC system (periplasm)
   ATP [cytosol] + H2O [cytosol] + Glycerophosphoglycerol [periplasm] => ADP [cytosol] + Glycerophosphoglycerol [cytosol] + H+ [cytosol] + Phosphate [cytosol]
   Genes: (WP_012772868.1 and WP_012772869.1 and WP_012772870.1 and WP_012772871.1) or (WP_012772868.1 and WP_012772869.1 and WP_012772870.1 and WP_012772914.1)

98. Sn-glycerol-3-phosphoethanolamine transport via ABC system (periplasm)
   ATP [cytosol] + H2O [cytosol] + Sn-Glycero-3-phospho-1-inositol [periplasm] => ADP [cytosol] + Sn-Glycero-3-phospho-1-inositol [cytosol] + H+ [cytosol] + Phosphate [cytosol]
   Genes: (WP_012772868.1 and WP_012772869.1 and WP_012772870.1 and WP_012772871.1) or (WP_012772868.1 and WP_012772869.1 and WP_012772870.1 and WP_012772914.1)

99. Sn-glycerol-3-phosphoserine transport via ABC system (periplasm)
   ATP [cytosol] + H2O [cytosol] + Glycerophosphoserine [periplasm] => ADP [cytosol] + Glycerophosphoserine [cytosol] + H+ [cytosol] + Phosphate [cytosol]
   Genes: (WP_012772868.1 and WP_012772869.1 and WP_012772870.1 and WP_012772871.1) or (WP_012772868.1 and WP_012772869.1 and WP_012772870.1 and WP_012772914.1)

100. L-galactonate transport via proton symport (periplasm)
   L-Galactonate [periplasm] + H+ [periplasm] => L-Galactonate [cytosol] + H+ [cytosol]
   Genes: WP_012772751.1 or WP_012772804.1

101. D-galactarte transport via proton symport, reversible (periplasm)
   D-Galactarate [periplasm] + H+ [periplasm] <=> D-Galactarate [cytosol] + H+ [cytosol]
   Genes: WP_015841543.1

102. Galactitol transport via PEP:Pyr PTS (periplasm)
   Phosphoenolpyruvate [cytosol] + Galactitol [periplasm] => Galactitol 1-phosphate [cytosol] + Pyruvate [cytosol]

103. D-galacturonate transport via proton symport, reversible (periplasm)
   D-Galacturonate [periplasm] + H+ [periplasm] <=> D-Galacturonate [cytosol] + H+ [cytosol]
   Genes: WP_012773235.1 or WP_015842355.1

104. D-glucosamine transport via PEP:Pyr PTS (periplasm)
   Phosphoenolpyruvate [cytosol] + D-Glucosamine [periplasm] => D-Glucosamine 6-phosphate [cytosol] + Pyruvate [cytosol]
   Genes: (ptsH and WP_014699846.1 and WP_015840161.1 and WP_015840162.1) or (ptsH and WP_012773470.1 and WP_014699846.1 and WP_015840161.1 and WP_015840162.1)

105. D-gluconate transport via proton symport, reversible (periplasm)
   D-Gluconate [periplasm] + H+ [periplasm] <=> D-Gluconate [cytosol] + H+ [cytosol]
   Genes: WP_012772857.1 or WP_015842038.1

106. D-glucose transport via PEP:Pyr PTS (periplasm)
   Phosphoenolpyruvate [cytosol] + D-Glucose [periplasm] => D-Glucose 6-phosphate [cytosol] + Pyruvate [cytosol]
   Genes: (ptsH and WP_010284368.1) or (ptsH and WP_010284368.1 and WP_015840705.1) or (ptsH and WP_010284368.1 and WP_012773470.1 and WP_015840705.1) or (ptsH and WP_014699846.1 and WP_015840161.1 and WP_015840162.1) or (ptsH and WP_012773470.1 and WP_014699846.1 and WP_015840161.1 and WP_015840162.1)

107. D-glucarate transport via proton symport, reversible (periplasm)
   D-Glucarate [periplasm] + H+ [periplasm] <=> D-Glucarate [cytosol] + H+ [cytosol]
   Genes: WP_015841543.1

108. D-glucuronate transport via proton symport, reversible (periplasm)
   D-Glucuronate [periplasm] + H+ [periplasm] <=> D-Glucuronate [cytosol] + H+ [cytosol]
   Genes: WP_012773235.1 or WP_015842011.1 or WP_015842355.1

109. L-glutamine transport via ABC system (periplasm), EC 3.6.3.21
   ATP [cytosol] + H2O [cytosol] + L-Glutamine [periplasm] => ADP [cytosol] + L-Glutamine [cytosol] + H+ [cytosol] + Phosphate [cytosol]
   Genes: (WP_015841501.1 and WP_015841503.1) or (glnH and WP_015839846.1 and WP_015839847.1)

110. L-glutamate transport via ABC system (periplasm), EC 3.6.3.21
   ATP [cytosol] + H2O [cytosol] + L-Glutamate [periplasm] => ADP [cytosol] + L-Glutamate [cytosol] + H+ [cytosol] + Phosphate [cytosol]
   Genes: (WP_005975324.1 and WP_012772954.1 and WP_012772956.1 and WP_043881701.1) or (WP_005976306.1 and WP_015839471.1 and WP_015839472.1 and WP_015839473.1)

111. L-glutamate transport via proton symport, reversible (periplasm)
   L-Glutamate [periplasm] + H+ [periplasm] <=> L-Glutamate [cytosol] + H+ [cytosol]
   Genes: WP_015839667.1

112. Glyceraldehyde facilitated diffusion (periplasm)
   D-Glyceraldehyde [periplasm] <=> D-Glyceraldehyde [cytosol]
   Genes: WP_012772901.1

113. Glycine betaine transport via proton symport (periplasm)
   Glycine betaine [periplasm] + H+ [periplasm] => Glycine betaine [cytosol] + H+ [cytosol]
   Genes: WP_015839692.1

114. Sn-Glycerol 2-phosphate transport via ABC system (periplasm)
   ATP [cytosol] + H2O [cytosol] + Glycerol 2-phosphate [periplasm] => ADP [cytosol] + Glycerol 2-phosphate [cytosol] + H+ [cytosol] + Phosphate [cytosol]
   Genes: (WP_012772868.1 and WP_012772869.1 and WP_012772870.1 and WP_012772871.1) or (WP_012772868.1 and WP_012772869.1 and WP_012772870.1 and WP_012772914.1)

115. Sn-Glycerol 3-phosphate transport via ABC system (periplasm), EC 3.6.3.20
   ATP [cytosol] + H2O [cytosol] + Glycerol 3-phosphate [periplasm] => ADP [cytosol] + Glycerol 3-phosphate [cytosol] + H+ [cytosol] + Phosphate [cytosol]
   Genes: (WP_012772868.1 and WP_012772869.1 and WP_012772870.1 and WP_012772871.1) or (WP_012772868.1 and WP_012772869.1 and WP_012772870.1 and WP_012772914.1)

116. Glycerol-3-phosphate : phosphate antiporter (periplasm)
   Phosphate [cytosol] + Glycerol 3-phosphate [periplasm] => Glycerol 3-phosphate [cytosol] + Phosphate [periplasm]
   Genes: WP_015842054.1

117. D-glycerate transport via proton symport, reversible (periplasm)
   (R)-Glycerate [periplasm] + H+ [periplasm] <=> (R)-Glycerate [cytosol] + H+ [cytosol]
   Genes: WP_015841543.1

118. Glycolate transport via proton symport, reversible (periplasm)
   Glycolate [periplasm] + H+ [periplasm] <=> Glycolate [cytosol] + H+ [cytosol]
   Genes: WP_012773169.1

119. Glycolate transport via sodium symport (periplasm)
   Glycolate [periplasm] + Sodium [periplasm] => Glycolate [cytosol] + Sodium [cytosol]
   Genes: WP_012773383.1

120. Glycerol transport via channel (periplasm)
   Glycerol [cytosol] <=> Glycerol [periplasm]
   Genes: WP_012772901.1 (can also be spontaneous)

121. Glycine transport in via proton symport (periplasm)
   Glycine [periplasm] + H+ [periplasm] => Glycine [cytosol] + H+ [cytosol]
   Genes: WP_015840871.1 or WP_015842094.1

122. Guanine transport in via proton symport (periplasm)
   Guanine [periplasm] + H+ [periplasm] => Guanine [cytosol] + H+ [cytosol]
   Genes: WP_015842295.1

123. H2O transport via diffusion (periplasm)
   H2O [periplasm] <=> H2O [cytosol]
   Genes: none (spontaneous)

124. H2s transport (periplasm)
   Hydrogen sulfide [cytosol] => Hydrogen sulfide [periplasm]
   Genes: none (spontaneous)

125. 3-hydroxycinnamic acid transport via proton symport, reversible (periplasm)
   3-hydroxycinnamic acid [periplasm] + H+ [periplasm] <=> 3-hydroxycinnamic acid [cytosol] + H+ [cytosol]
   Genes: WP_015841473.1

126. L-histidine transport via ABC system (periplasm), EC 3.6.3.21
   ATP [cytosol] + H2O [cytosol] + L-Histidine [periplasm] => ADP [cytosol] + H+ [cytosol] + L-Histidine [cytosol] + Phosphate [cytosol]
   Genes: (WP_015841501.1 and WP_015841503.1) or (WP_005975324.1 and WP_012772954.1 and WP_012772956.1 and WP_043881701.1) or (WP_012773405.1 and WP_015840979.1 and WP_015840980.1 and WP_015840981.1) or (WP_015840979.1 and WP_015840980.1 and WP_015840981.1 and WP_015840982.1)

127. L-histidine reversible transport via proton symport (periplasm)
   H+ [periplasm] + L-Histidine [periplasm] <=> H+ [cytosol] + L-Histidine [cytosol]
   Genes: WP_015841705.1

128. L-homoserineserine efflux via proton symport
   L-Homoserine [cytosol] + H+ [periplasm] => H+ [cytosol] + L-Homoserine [periplasm]
   Genes: WP_015839850.1 or WP_015842058.1

129. 3-(3-hydroxyphenyl)propionate transport via proton symport, reversible (periplasm)
   3-(3-hydroxy-phenyl)propionate [periplasm] + H+ [periplasm] <=> 3-(3-hydroxy-phenyl)propionate [cytosol] + H+ [cytosol]
   Genes: WP_015841473.1

130. ICITt kt
   H+ [periplasm] + Isocitrate [periplasm] <=> H+ [cytosol] + Isocitrate [cytosol]
   Genes: WP_015839452.1 or WP_015839655.1

131. L-isoleucine transport via ABC system (periplasm)
   ATP [cytosol] + H2O [cytosol] + L-Isoleucine [periplasm] => ADP [cytosol] + H+ [cytosol] + L-Isoleucine [cytosol] + Phosphate [cytosol]
   Genes: (WP_005975324.1 and WP_012772954.1 and WP_012772956.1 and WP_043881701.1) or (WP_012772847.1 and WP_012772848.1 and WP_012772849.1 and WP_012772850.1 and WP_012772851.1)

132. L-isoleucine reversible transport via proton symport (periplasm)
   H+ [periplasm] + L-Isoleucine [periplasm] <=> H+ [cytosol] + L-Isoleucine [cytosol]
   Genes: WP_012773696.1

133. Isethionate transport via ABC system (periplasm)
   ATP [cytosol] + H2O [cytosol] + Isethionic acid [periplasm] => ADP [cytosol] + H+ [cytosol] + Isethionic acid [cytosol] + Phosphate [cytosol]
   Genes: (WP_012772769.1 and WP_012772770.1 and WP_012772772.1) or (WP_012772769.1 and WP_012772770.1 and WP_015841874.1) or (WP_015839673.1 and WP_015839674.1 and WP_015839675.1)

134. KDO(2)-lipid IV A transport via ABC system (periplasm)
   ATP [cytosol] + H2O [cytosol] + KDO(2)-lipid IV(A) [cytosol] => ADP [cytosol] + H+ [cytosol] + Phosphate [cytosol] + KDO(2)-lipid IV(A) [periplasm]
   Genes: WP_015840136.1 or WP_043881917.1

135. L-alanyl-D-glutamate transport in via proton symport (periplasm)
   L-alanine-D-glutamate [periplasm] + H+ [periplasm] => L-alanine-D-glutamate [cytosol] + H+ [cytosol]
   Genes: WP_015840251.1

136. L-alanyl-L-glutamate transport in via proton symport (periplasm)
   L-alanine-L-glutamate [periplasm] + H+ [periplasm] => L-alanine-L-glutamate [cytosol] + H+ [cytosol]
   Genes: WP_015840251.1